Organism: Aspergillus ibericus CBS 121593. Proteins placed by automatic annotation (unreviewed entries).

Other members. Genes: BO80DRAFT_439663 (A0A395GJ95)

Pathway: carnitine biosynthesis (amine and polyamine biosynthesis) in Aspergillus ibericus CBS 121593.
